# RNA degradation - Erwinia amylovora ATCC 49946
KEGG pathway eay03018
Organism: Erwinia amylovora ATCC 49946 (Prokaryotes > Bacteria > Enterobacteria > Erwinia)
Projected from a reference pathway through KEGG orthologs, so not all of it need apply to this organism.
Class: Genetic Information Processing > Folding, sorting and degradation

## Genes
  nudH (EAM_2740): (di)nucleoside polyphosphate hydrolase [K08311; EC 3.6.1.-]
  rne (EAM_1450): ribonuclease E [K08300; EC 3.1.26.12]
  rhlB (EAM_0161): ATP-dependent RNA helicase [K03732; EC 5.6.2.7]
  eno (EAM_2703): enolase [K01689; EC 4.2.1.11]
  pnp (EAM_3067): polynucleotide phosphorylase [K00962; EC 2.7.7.8]
  rhlE (EAM_1226): putative ATP-dependent RNA helicase [K11927; EC 5.6.2.7]
  rnr (EAM_0443): ribonuclease R (RNase R) [K12573; EC 3.1.13.1]
  deaD (EAM_3065): ATP-dependent RNA helicase (cold-shock dead-box protein) [K05592; EC 5.6.2.7]
  recQ (EAM_0191): ATP-dependent DNA helicase [K03654; EC 5.6.2.4]
  rho (EAM_0163): transcription termination factor Rho [K03628]
  pfkA (EAM_0103): 6-phosphofructokinase [K00850; EC 2.7.1.11]
  dnaK (EAM_0649): chaperone protein (heat shock protein 70) [K04043]
  groL (EAM_0419): 60 kDa chaperonin [K04077; EC 5.6.1.7]
  hfq (EAM_0436): protein Hfq (host factor-I protein) [K03666]
  ppk (EAM_2446): Polyphosphate kinase [K00937; EC 2.7.4.1]
  pcnB (EAM_0791): poly(A) polymerase [K00970; EC 2.7.7.19]
